Purine nucleoside salvage in Coxiella burnetii RSA 493

Class: Purine metabolism. Proteins placed by automatic annotation (unreviewed entries).

Other members. Genes: xapA (CBU_0016, Q83FC4)
